# Protein homeostasis > ubiquitin-proteasome system > ubiquitin-fold protein conjugation > MUB conjugation > conjugation E2 protein

Organism: Erigeron canadensis
Source: MapMan bin assignment (PLAZA 5.0)

Genes assigned to this bin (7):
ECA240G0214, ECA246G3065, ECA233G5732, ECA240G3879, ECA232G0397, ECA236G1466, ECA247G3923

Identifier: 19.2.2.5.2
Parent bin: Protein homeostasis > ubiquitin-proteasome system > ubiquitin-fold protein conjugation > MUB conjugation
